Carbohydrates and related molecules in Thioclava indica DT23 4
Subsystem of EMBL GEMs Thioclava indica DT23 4, a genome-scale metabolic model of Thioclava indica DT23 4. It holds 8 reactions and 7 genes.
The model file names no subsystems; reactions are grouped by the subsystem or pathway that their identifiers have in BiGG, VMH, KEGG or MetaCyc, so a group may be only a fragment of its pathway.

- H2O + Nicotinamide adenine dinucleotide + Propanal -> 2 H+ + Nicotinamide adenine dinucleotide - reduced + Propionate (n-C3:0) in the cytosol. Aldehyde dehydrogenase  propanal  NAD, encoded by WP_051697122.1 or WP_051697433.1.
- L-Arabinose + H+ + Nicotinamide adenine dinucleotide phosphate - reduced <-> Nicotinamide adenine dinucleotide phosphate + L Arabinitol in the cytosol. Arabinose reductase (EC 1.1.1.2, 1.1.1.21), encoded by WP_038131190.1.
- D Galactarate -> H2O + 5 Dehydro 4 deoxy D glucarate in the cytosol. Galactarate dehydratase (EC 4.2.1.42), encoded by WP_038131436.1.
- 5 Dehydro 4 deoxy D glucarate -> Pyruvate + 2 Hydroxy 3 oxopropanoate in the cytosol. 5 dehydro 4 deoxyglucarate aldolase (EC 4.1.2.20), no gene assigned.
- (R)-Glycerate + Nicotinamide adenine dinucleotide <-> H+ + Nicotinamide adenine dinucleotide - reduced + 2 Hydroxy 3 oxopropanoate in the cytosol. 2 hydroxy 3 oxopropionate reductase  NAD (EC 1.1.1, 1.1.1.60), encoded by WP_038128108.1.
- ATP + 2-Inosose -> ADP + Dihydroxyacetone phosphate + 2 H+ + Malonate semialdehyde in the cytosol. Inositol catabolic reactions  lumped, no gene assigned.
- 2 H2O + Dextrin -> 2 D-Glucose in the cytosol. Maltodextrin glucosidase  dextrin, encoded by WP_038130049.1.
- H+ + L-tartrate -> CO2 + (R)-Glycerate in the cytosol. Tartrate decarboxylase (EC 4.1.1.73), encoded by WP_038130610.1.